Amino acids and related molecules in Macrococcus canis KM45013
Subsystem of EMBL GEMs Macrococcus canis KM45013, a genome-scale metabolic model of Macrococcus canis KM45013. It holds 11 reactions and 8 genes.
The model file names no subsystems; reactions are grouped by the subsystem or pathway that their identifiers have in BiGG, VMH, KEGG or MetaCyc, so a group may be only a fragment of its pathway.

- L-Arginine + H2O → Urea + L Ornithine in the cytosol. Arginase (EC 3.5.3.1), encoded by rocF.
- 2-Oxoglutarate + L Ornithine → L-Glutamate + L-Glutamate 5-semialdehyde in the cytosol. Ornithine transaminase (EC 2.6.1.13), encoded by MCCS_RS03890.
- (R)-2,3-Dihydroxy-3-methylpentanoate → H2O + R 2 Oxo 3 methylpentanoate in the cytosol. Dihydroxy acid dehydratase  2 3 dihydroxy 3 methylpentanoate, no gene assigned.
- H2O + L-Isoleucine + NAD+ ⇌ H+ + NADH + Ammonium + R 2 Oxo 3 methylpentanoate in the cytosol. Isoleucine dehydrogenase (EC 1.4.1.20, 1.4.1.9), encoded by MCCS_RS06575.
- 2,3-diketo-5-methylthio-1-phosphopentane ⇌ H+ + 2 hydroxy 3 keto 5 methylthiopentenyl 1 phosphate in the cytosol. 2 3 diketo 5 methylthiopentyl 1 phosphate enolase (EC 3.1.3.77, 5.3.2.5), encoded by WP_086043466.1.
- H2O + 2 hydroxy 3 keto 5 methylthiopentenyl 1 phosphate → H+ + Phosphate + 1 2 dihydroxy 3 keto 5 methylthiopentene in the cytosol. 2 hydroxy 3 keto 5 methylthiopentenyl 1 phosphate phophatase, encoded by MCCS_RS11595.
- L-Cysteine + H2O → H+ + Hydrogen sulfide + Ammonium + Pyruvate in the cytosol. Tryptophanase  L cysteine (EC 4.4.1.1, 4.4.1.28, 4.4.1.8), encoded by MCCS_RS11145.
- Reduced thioredoxin + L methionine R oxide → H2O + L-Methionine + Oxidized thioredoxin in the cytosol. L methionine R oxide reductase  trdrd, encoded by msrB.
- Hydrogen peroxide + L-Methionine → H2O + L methionine R oxide in the cytosol. L methionine R oxide  H2O2, encoded by msrB.
- Hydrogen peroxide + L-Methionine → H2O + L Methionine S oxide in the cytosol. L methionine S oxide reductase  H2O2, encoded by msrA.
- Reduced thioredoxin + L Methionine S oxide → H2O + L-Methionine + Oxidized thioredoxin in the cytosol. L methionine S oxide reductase  trdrd (EC 1.8.4.13, 1.8.4.14), encoded by msrA.

Genes: rocF, WP_086043466.1, MCCS_RS11595, MCCS_RS06575, msrB, msrA, MCCS_RS03890, MCCS_RS11145